A KEGG organism pathway
Organism: Streptomyces changanensis (Prokaryotes > Bacteria > Actinomycetota > Streptomyces)
Derived from the reference map by orthology, which does not show that the pathway is active here.

## Reaction sequence 1
1) Phosphoenolpyruvate + CO2 => Oxaloacetate. Orthophosphate + Oxaloacetate <=> H2O + Phosphoenolpyruvate + CO2 (R00345, EC 4.1.1.31). Catalysed by phosphoenolpyruvate carboxylase: ppc (NRO40_12060).
2) Oxaloacetate => (S)-Malate. (S)-Malate + NAD+ <=> Oxaloacetate + NADH + H+ (R00342, EC 1.1.1.37). Catalysed by malate dehydrogenase: NRO40_18475.

## Reaction sequence 2 (genes listed for only part of it)
1) CO2 + D-Ribulose 1,5-bisphosphate => 3-Phospho-D-glycerate. Reaction R00024. No gene is listed for this step.
2) 3-Phospho-D-glycerate => 3-Phospho-D-glyceroyl phosphate. ATP + 3-Phospho-D-glycerate <=> ADP + 3-Phospho-D-glyceroyl phosphate (R01512, EC 2.7.2.3). Catalysed by phosphoglycerate kinase: NRO40_06455.
3) 3-Phospho-D-glyceroyl phosphate => D-Glyceraldehyde 3-phosphate. D-Glyceraldehyde 3-phosphate + Orthophosphate + NAD+ <=> 3-Phospho-D-glyceroyl phosphate + NADH + H+ (R01061, EC 1.2.1.12). Catalysed by glyceraldehyde 3-phosphate dehydrogenase (phosphorylating): gap (NRO40_01820), NRO40_02475, gap (NRO40_06460).
4) D-Glyceraldehyde 3-phosphate <=> Glycerone phosphate (R01015, EC 5.3.1.1). Catalysed by triosephosphate isomerase (TIM): tpiA (NRO40_06450).
5) D-Glyceraldehyde 3-phosphate + Glycerone phosphate => D-Fructose 1,6-bisphosphate. D-Fructose 1,6-bisphosphate <=> Glycerone phosphate + D-Glyceraldehyde 3-phosphate (R01068, EC 4.1.2.13). Catalysed by fructose-bisphosphate aldolase, class II: NRO40_13465, fbaA (NRO40_15965).
6) D-Fructose 1,6-bisphosphate => D-Fructose 6-phosphate. D-Fructose 1,6-bisphosphate + H2O <=> D-Fructose 6-phosphate + Orthophosphate (R00762, EC 3.1.3.11). Catalysed by fructose-1,6-bisphosphatase II: glpX (NRO40_19360).
7) D-Fructose 6-phosphate + D-Glyceraldehyde 3-phosphate <=> D-Erythrose 4-phosphate + D-Xylulose 5-phosphate (R01067, EC 2.2.1.1). Catalysed by transketolase: tkt (NRO40_06400), NRO40_24895.
8) D-Erythrose 4-phosphate + Glycerone phosphate => Sedoheptulose 1,7-bisphosphate. Sedoheptulose 1,7-bisphosphate <=> Glycerone phosphate + D-Erythrose 4-phosphate (R01829, EC 4.1.2.13). Catalysed by fructose-bisphosphate aldolase, class II: NRO40_13465, fbaA.
9) From the product of step 7: D-Erythrose 4-phosphate + D-Fructose 6-phosphate => Sedoheptulose 7-phosphate + D-Glyceraldehyde 3-phosphate. Sedoheptulose 7-phosphate + D-Glyceraldehyde 3-phosphate <=> D-Erythrose 4-phosphate + D-Fructose 6-phosphate (R08575, EC 2.2.1.2). Catalysed by transaldolase: tal (NRO40_06405).
10) From the product of step 8: Sedoheptulose 1,7-bisphosphate => Sedoheptulose 7-phosphate. Reaction R01845. No gene is listed for this step.
11) Sedoheptulose 7-phosphate + D-Glyceraldehyde 3-phosphate <=> D-Ribose 5-phosphate + D-Xylulose 5-phosphate (R01641, EC 2.2.1.1). Catalysed by transketolase: tkt, NRO40_24895.
12) D-Ribose 5-phosphate <=> D-Ribulose 5-phosphate (R01056, EC 5.3.1.6). Catalysed by ribose 5-phosphate isomerase B: NRO40_09530.
13) From the product of step 11: D-Xylulose 5-phosphate => D-Ribulose 5-phosphate. D-Ribulose 5-phosphate <=> D-Xylulose 5-phosphate (R01529, EC 5.1.3.1). Catalysed by ribulose-phosphate 3-epimerase: rpe (NRO40_04140).
14) D-Ribulose 5-phosphate => D-Ribulose 1,5-bisphosphate. Reaction R01523. No gene is listed for this step.

## Further reactions
* Pyruvate => Phosphoenolpyruvate. ATP + Pyruvate + Orthophosphate <=> AMP + Phosphoenolpyruvate + Diphosphate (R00206, EC 2.7.9.1). Catalysed by pyruvate, orthophosphate dikinase: ppdK (NRO40_09010).

Name of this pathway: Carbon fixation in photosynthetic organisms - Streptomyces changanensis
KEGG pathway schg00710
Class: Metabolism > Energy metabolism

## Modules complete in this genome
* CAM (Crassulacean acid metabolism), dark (M00168)
